L-methionine biosynthesis via salvage pathway in Ectocarpus siliculosus

Class: Amino-acid biosynthesis. Proteins placed by automatic annotation (unreviewed entries).

Sub-pathway: L-methionine from S-methyl-5-thio-alpha-D-ribose 1-phosphate
Step 1 of 6: S-methyl-5-thioribose-1-phosphate isomerase (EC 5.3.1.23). Genes: EIF2B-like (Esi_0025_0052, D7FTE3)
  5-(methylsulfanyl)-alpha-D-ribose 1-phosphate = 5-(methylsulfanyl)-D-ribulose 1-phosphate [RHEA:19989]
Step 5 of 6: acireductone dioxygenase (Ni(2+)-requiring) (EC 1.13.11.53); acireductone dioxygenase (Fe(2+)-requiring) (EC 1.13.11.54). Genes: Esi_0058_0136 (D7G4W6)
  1,2-dihydroxy-5-(methylsulfanyl)pent-1-en-3-one + O2 = 3-(methylsulfanyl)propanoate + CO + formate + 2 H(+) [RHEA:14161]
  1,2-dihydroxy-5-(methylsulfanyl)pent-1-en-3-one + O2 = 4-methylsulfanyl-2-oxobutanoate + formate + 2 H(+) [RHEA:24504]
